EMBL GEMs Roseivivax jejudonensis CECT 8625: Vitamins and Cofactor Biosynthesis
Organism: Roseivivax jejudonensis CECT 8625
7 reactions and 5 genes.
The model file names no subsystems; reactions are grouped by the subsystem or pathway that their identifiers have in BiGG, VMH, KEGG or MetaCyc, so a group may be only a fragment of its pathway.

- Coenzyme A + H2O => 2 H+ + Pantetheine 4'-phosphate + Adenosine 3',5'-bisphosphate in the cytosol. Acyl Carrier Protein Synthase (EC 3.6.1.-), encoded by WP_085792575.1.
- 2 S-Adenosyl-L-methionine + Coproporphyrinogen III + 2 Nicotinamide adenine dinucleotide phosphate - reduced + 2 Ferredoxin (oxidized form 4:2) => 2 CO2 + 2 5'-Deoxyadenosine + 2 H+ + 2 L-Methionine + 2 Nicotinamide adenine dinucleotide phosphate + Protoporphyrinogen IX + 2 Ferredoxin (reduced form 4:2) in the cytosol. Oxygen Independent coproporphyrinogen-III oxidase, encoded by WP_085792501.1.
- 3 Menaquinone 8 + Protoporphyrinogen IX => 3 Menaquinol 8 + Protoporphyrin in the cytosol. Protoporphyrinogen oxidase (anaerobic, menaquinone), encoded by WP_085793500.1.
- 4-Amino-5-hydroxymethyl-2-methylpyrimidine + CTP => 4-Amino-2-methyl-5-phosphomethylpyrimidine + CDP + H+ in the cytosol. Hydroxymethylpyrimidine kinase (CTP), encoded by WP_085790110.1.
- 4-Amino-5-hydroxymethyl-2-methylpyrimidine + UTP => 4-Amino-2-methyl-5-phosphomethylpyrimidine + H+ + UDP in the cytosol. Hydroxymethylpyrimidine kinase (UTP), encoded by WP_085790110.1.
- 4-Amino-5-hydroxymethyl-2-methylpyrimidine + GTP => 4-Amino-2-methyl-5-phosphomethylpyrimidine + GDP + H+ in the cytosol. Hydroxymethylpyrimidine kinase (GTP), encoded by WP_085790110.1.
- D-4'-Phosphopantothenate + CTP + L-Cysteine => N-((R)-4-Phosphopantothenoyl)-L-cysteine + CDP + H+ + Phosphate in the cytosol. Phosphopantothenate-cysteine ligase (EC 6.3.2.5), encoded by WP_085790212.1.